oleate beta-oxidation in Saccharina japonica
Subsystem of 16bestgem Saccharina japonica, a genome-scale metabolic model of Saccharina japonica. It holds 3 reactions and 19 genes.

reaction | equation | compartment | EC | gene rule | PMID
Acetyl-CoA:acetyl-CoA C-acetyltransferase | 2 acetyl-CoA ⇌ acetoacetyl-CoA + CoA | cytosol | - | (SJ16470) or (SJ21390) or (SJ14898) or (SJ21818) or (SJ09371) or (SJ14478) or (SJ21817 and SJ21818) or (SJ13207) | -
3-hydroxyacyl-CoA dehydrogenase | (S)-3-hydroxybutanoyl-CoA + NAD+ ⇌ acetoacetyl-CoA + NADH + H+ | cytosol | - | (SJ16470) or (SJ17348) or (SJ21390) or (SJ01444) or (SJ14478) or (SJ00435 and SJ11331 and SJ11330) or (SJ07211) or (SJ03584 and SJ03583) or (SJ06127) or (SJ16180) | -
RXN-17783 | (5Z)-tetradecenoyl-CoA + an oxidized electron-transfer flavoprotein + H+ → (2E,5Z)-tetradecenoyl-CoA + a reduced electron-transfer flavoprotein | cytosol | - | SJ15262 | -